XMP biosynthesis via de novo pathway in Thiomicrorhabdus xiamenensis

Class: Purine metabolism. Proteins placed by automatic annotation (unreviewed entries).

Sub-pathway: XMP from IMP
Step 1 of 1: IMP dehydrogenase (EC 1.1.1.205). Genes: guaB (HQN79_08800, A0A7D4SJ91)
  IMP + NAD(+) + H2O = XMP + NADH + H(+) [RHEA:11708]
